Methionine biosynthesis in Kerstersia gyiorum SWMUKG01

Genome GCF_004551665.1 (Betaproteobacteria); 6 of 10 orthologous groups present.

- ThrA, Homoserine dehydrogenase (COG0460; EC 1.1.1.3): EHF36_RS11415 (WP_068374547.1, 433 aa)
  (1) L-homoserine + NAD(+) = L-aspartate 4-semialdehyde + NADH + H(+). (2) L-homoserine + NADP(+) = L-aspartate 4-semialdehyde + NADPH + H(+)
- MetC, Cystathionine gamma-synthase (COG0626; EC 2.5.1.48): EHF36_RS00475 (WP_068373783.1, 386 aa)
  O-succinyl-L-homoserine + L-cysteine = L,L-cystathionine + succinate + H(+)
- MET2, Homoserine O-acetyltransferase (COG2021; EC 2.3.1.31): EHF36_RS15130 (WP_134839056.1, 408 aa)
  L-homoserine + acetyl-CoA = O-acetyl-L-homoserine + CoA
- MET17, O-acetylhomoserine sulfhydrylase (COG2873; EC 2.5.1.49): EHF36_RS09255 (WP_068369648.1, 419 aa), EHF36_RS10940 (WP_068370549.1, 431 aa), EHF36_RS17035 (WP_068373297.1, 430 aa)
  O-acetyl-L-homoserine + methanethiol = L-methionine + acetate + H(+)
- MetE, Methionine synthase II (cobalamin-independent) (COG0620; EC 2.1.1.14): EHF36_RS06090 (WP_134838268.1, 342 aa), EHF36_RS08905 (WP_205704099.1, 373 aa), EHF36_RS11015 (WP_134838612.1, 765 aa)
  5-methyltetrahydropteroyltri-L-glutamate + L-homocysteine = tetrahydropteroyltri-L-glutamate + L-methionine
- MetK, S-adenosylmethionine synthetase (COG0192; EC 2.5.1.6): EHF36_RS15710 (WP_068367463.1, 386 aa)
  L-methionine + ATP + H2O = S-adenosyl-L-methionine + phosphate + diphosphate
Not found in this genome: MetA (COG1897), MetH1 (COG0646), MetH2 (COG1410), MetK2 (COG1812)
